A KEGG organism pathway
Organism: Tepidiforma flava (Prokaryotes > Bacteria > Chloroflexota > Tepidiforma)
Projected from a reference pathway through KEGG orthologs, so not all of it need apply to this organism.

## Reaction sequence 1
1) L-Serine <=> O-Acetyl-L-serine. L-Serine + Acetyl-CoA <=> O-Acetyl-L-serine + CoA (R00586, EC 2.3.1.30). Catalysed by serine O-acetyltransferase: O0235_04135, O0235_14160.
2) O-Acetyl-L-serine + Hydrogen sulfide => L-Cysteine. O-Acetyl-L-serine + Hydrogen sulfide <=> L-Cysteine + Acetate (R00897, EC 2.5.1.47). Catalysed by cysteine synthase: cysK (O0235_05235).

## Reaction sequence 2 (genes listed for only part of it)
1) L-Aspartate => 4-Phospho-L-aspartate. ATP + L-Aspartate <=> ADP + 4-Phospho-L-aspartate (R00480, EC 2.7.2.4). Catalysed by aspartate kinase: O0235_08235.
2) 4-Phospho-L-aspartate => L-Aspartate 4-semialdehyde. L-Aspartate 4-semialdehyde + Orthophosphate + NADP+ <=> 4-Phospho-L-aspartate + NADPH + H+ (R02291, EC 1.2.1.11). Catalysed by aspartate-semialdehyde dehydrogenase: O0235_12980.
3) L-Aspartate 4-semialdehyde <=> L-Homoserine. L-Homoserine + NAD+ <=> L-Aspartate 4-semialdehyde + NADH + H+ (R01773, EC 1.1.1.3). Catalysed by homoserine dehydrogenase: O0235_08475. Alternatively: L-Homoserine + NADP+ <=> L-Aspartate 4-semialdehyde + NADPH + H+ (R01775, EC 1.1.1.3). Catalysed by homoserine dehydrogenase: O0235_08475.
4) L-Homoserine <=> O-Succinyl-L-homoserine. Reaction R01777. No gene is listed for this step.
5) O-Succinyl-L-homoserine => L-Cystathionine. Reaction R03260. No gene is listed for this step.
6) From the product of step 3: L-Homoserine => O-Phospho-L-homoserine. ATP + L-Homoserine <=> ADP + O-Phospho-L-homoserine (R01771, EC 2.7.1.39). Catalysed by homoserine kinase: thrB (O0235_03215).
7) O-Phospho-L-homoserine => L-Cystathionine. Reaction R13363. No gene is listed for this step.
8) L-Cystathionine => L-Homocysteine. Reaction R01286. No gene is listed for this step.
9) L-Homocysteine => L-Methionine. 5-Methyltetrahydrofolate + L-Homocysteine <=> Tetrahydrofolate + L-Methionine (R00946, EC 2.1.1.13). Catalysed by 5-methyltetrahydrofolate--homocysteine methyltransferase: metH (O0235_05160).

## Reaction sequence 3 (genes listed for only part of it)
1) L-Methionine => S-Adenosyl-L-methionine. Orthophosphate + Diphosphate + S-Adenosyl-L-methionine <=> ATP + L-Methionine + H2O (R00177, EC 2.5.1.6). Catalysed by S-adenosylmethionine synthetase: metK (O0235_10985).
2) S-Adenosyl-L-methionine => S-Adenosyl-L-homocysteine. S-Adenosyl-L-methionine + DNA cytosine <=> S-Adenosyl-L-homocysteine + 5-Methylcytosine in DNA (R04858, EC 2.1.1.37). Catalysed by DNA (cytosine-5)-methyltransferase 1: O0235_06785, dcm (O0235_07870).
3) S-Adenosyl-L-homocysteine => L-Homocysteine. S-Adenosyl-L-homocysteine + H2O <=> Adenosine + L-Homocysteine (R00192, EC 3.13.2.1). Catalysed by adenosylhomocysteinase: ahcY (O0235_12015).
4) L-Serine + L-Homocysteine => L-Cystathionine. Reaction R01290. No gene is listed for this step.

## Further reactions
* 5'-Methylthioadenosine => S-Methyl-5-thio-D-ribose 1-phosphate. 5'-Methylthioadenosine + Orthophosphate <=> Adenine + S-Methyl-5-thio-D-ribose 1-phosphate (R01402, EC 2.4.2.28). Catalysed by 5'-methylthioadenosine phosphorylase: mtnP (O0235_12030).
* S-Methyl-5-thio-D-ribose 1-phosphate <=> S-Methyl-5-thio-D-ribulose 1-phosphate (R04420, EC 5.3.1.23). Catalysed by methylthioribose-1-phosphate isomerase: mtnA (O0235_12035).
* 2-Hydroxy-3-keto-5-methylthiopentenyl-1-phosphate => 1,2-Dihydroxy-5-(methylthio)pent-1-en-3-one. 2-Hydroxy-3-keto-5-methylthiopentenyl-1-phosphate + H2O <=> 1,2-Dihydroxy-5-(methylthio)pent-1-en-3-one + Orthophosphate (R07394, EC 3.1.3.87). Catalysed by 2-hydroxy-3-keto-5-methylthiopentenyl-1-phosphate phosphatase: O0235_00235.
* L-Aspartate 4-semialdehyde => L-Homocysteine. Hydrogen sulfide + L-Aspartate 4-semialdehyde + 2 Reduced ferredoxin + 2 H+ <=> L-Homocysteine + H2O + 2 Oxidized ferredoxin (R12505, EC 2.8.1.16). Catalysed by L-aspartate semialdehyde sulfurtransferase ferredoxin: O0235_12545.
* 2-Oxobutanoate <=> (S)-2-Aminobutanoate. (S)-2-Aminobutanoate + 2-Oxoglutarate <=> 2-Oxobutanoate + L-Glutamate (R10991, EC 2.6.1.42). Catalysed by branched-chain amino acid aminotransferase: O0235_13655.
* Mercaptopyruvate => 3-Mercaptolactate. 3-Mercaptolactate + NAD+ <=> Mercaptopyruvate + NADH + H+ (R03104, EC 1.1.1.27). Catalysed by L-lactate dehydrogenase: O0235_11410.
* Mercaptopyruvate => Pyruvate. Mercaptopyruvate + Thioredoxin <=> Hydrogen sulfide + Pyruvate + Thioredoxin disulfide (R03105, EC 2.8.1.2). Catalysed by thiosulfate/3-mercaptopyruvate sulfurtransferase: O0235_05885, O0235_00530.
* 3-Phosphonooxypyruvate <=> 3-Phospho-D-glycerate. 3-Phospho-D-glycerate + NAD+ <=> 3-Phosphonooxypyruvate + NADH + H+ (R01513, EC 1.1.1.95). Catalysed by D-3-phosphoglycerate dehydrogenase / 2-oxoglutarate reductase: serA (O0235_13365).
* O-Phospho-L-serine => L-Cysteine. O-Phospho-L-serine + Hydrogen sulfide <=> L-Cysteine + Orthophosphate (R07274, EC 2.5.1.47). Catalysed by cysteine synthase: cysK.
* (2R)-3-Sulfolactate <=> 3-Sulfopyruvate. (2R)-3-Sulfolactate + NAD+ <=> 3-Sulfopyruvate + NADH + H+ (R07136, EC 1.1.1.37). Catalysed by malate dehydrogenase: O0235_02290.

## Compounds on the reference map, across all species
S-Adenosyl-L-methionine; S-Adenosyl-L-homocysteine; Pyruvate; L-Alanine; L-Aspartate; Glutathione; Sulfate; L-Serine; L-Methionine; Sulfite; L-Cysteine; 2-Oxobutanoate; L-Homocysteine; 5'-Methylthioadenosine; 3-Phospho-D-glycerate; L-Homoserine; Hydrogen sulfide; Methanethiol; L-Aspartate 4-semialdehyde; L-Cystine; L-Cysteate; 3-Sulfino-L-alanine; D-Cysteine; Mercaptopyruvate; O-Acetyl-L-serine; O-Phospho-L-serine; O-Acetyl-L-homoserine; O-Succinyl-L-homoserine; S-Adenosylmethioninamine; 4-Methylthio-2-oxobutanoic acid; 1-Aminocyclopropane-1-carboxylate; L-Homocystine; Thiocysteine; Dehydroalanine; L-Cystathionine; (S)-2-Aminobutanoate; L-Methionine S-oxide; 4-Phospho-L-aspartate; 5-Methylthio-D-ribose; N-Formylmethionine; 3-Phosphonooxypyruvate; S-Inosyl-L-homocysteine; S-Ribosyl-L-homocysteine; S-Methyl-5-thio-D-ribose 1-phosphate; S-Methyl-5-thio-D-ribulose 1-phosphate; Nicotianamine; Aminoacyl-L-methionine; S-Glutathionyl-L-cysteine; 3-Sulfinylpyruvate; 3-Sulfopyruvate; 3-Mercaptolactate; S-Sulfo-L-cysteine; Ethylene; 3-(Methylthio)propanoate; Sulfur dioxide; 1-Deoxy-D-xylulose 5-phosphate; HSO3-; (S)-3-Sulfolactate; (2R)-3-Sulfolactate; 1,2-Dihydroxy-5-(methylthio)pent-1-en-3-one; 2,3-Diketo-5-methylthiopentyl-1-phosphate; 2-Hydroxy-3-keto-5-methylthiopentenyl-1-phosphate; N-Acyl-L-homoserine lactone; 5'-S-Methyl-5'-thioinosine; gamma-L-Glutamyl-L-2-aminobutyrate; Ophthalmate; S-Methyl-1-thio-D-xylulose 5-phosphate

This pathway is Cysteine and methionine metabolism - Tepidiforma flava.
KEGG pathway tfla00270
Class: Metabolism > Amino acid metabolism

Cysteine and methionine are sulfur-containing amino acids. Cysteine is synthesized from serine through different pathways in different organism groups. In bacteria and plants, cysteine is converted from serine (via acetylserine) by transfer of hydrogen sulfide. In animals, methionine-derived homocysteine is used as sulfur source and its condensation product with serine (cystathionine) is converted to cysteine. Cysteine is metabolized to pyruvate in multiple routes. Methionine is an essential amino acid, which animals cannot synthesize. In bacteria and plants, methionine is synthesized from aspartate. S-Adenosylmethionine (SAM), synthesized from methionine and ATP, is a methyl group donor in many important transfer reactions including DNA methylation for regulation of gene expression. SAM may also be used to regenerate methionine in the methionine salvage pathway.

## Modules complete in this genome
* Cysteine biosynthesis, serine => cysteine (M00021)

## Related pathways
* Glycolysis / Gluconeogenesis; Alanine, aspartate and glutamate metabolism; Glycine, serine and threonine metabolism; Valine, leucine and isoleucine biosynthesis; Glutathione metabolism; Pyruvate metabolism; Propanoate metabolism; Pantothenate and CoA biosynthesis; Terpenoid backbone biosynthesis; Sulfur metabolism
